Organism: Escherichia coli Nissle 1917
Source: ECOL316435-WGSCyc 22.0 (computationally predicted pathway/genome database)

Reactions in order:
1. L-glutamate + acetyl-CoA => H+ + N-acetyl-L-glutamate + coenzyme A (EC 2.3.1.1)
   enzyme: N-acetylglutamate synthase, encoded by GNBM-2908
2. N-acetyl-L-glutamate + ATP => N-acetylglutamyl-phosphate + ADP (EC 2.7.2.8)
   enzyme: Acetylglutamate kinase, encoded by GNBM-4093
   follows step 5
3. H+ + N-acetylglutamyl-phosphate + NADPH => N-acetyl-L-glutamate 5-semialdehyde + NADP+ + phosphate (EC 1.2.1.38)
   enzyme: N-acetyl-gamma-glutamyl-phosphate reductase, encoded by GNBM-4094
4. L-glutamate + N-acetyl-L-glutamate 5-semialdehyde => N-acetyl-L-ornithine + 2-oxoglutarate (EC 2.6.1.11)
   enzyme: Acetylornithine aminotransferase, encoded by GNBM-3267
5. L-glutamate + N-acetyl-L-ornithine => N-acetyl-L-glutamate + L-ornithine (EC 2.3.1.35)
   no enzyme is linked to this step in the database
6. 2 ATP + L-glutamine + bicarbonate + H2O => L-glutamate + carbamoyl-phosphate + 2 ADP + phosphate + 2 H+ (EC 6.3.5.5)
   enzyme: Carbamoyl-phosphate synthase small chain, encoded by GNBM-3120
   enzyme: Carbamoyl-phosphate synthase large chain, encoded by GNBM-3119
7. L-ornithine + carbamoyl-phosphate <=> H+ + L-citrulline + phosphate (EC 2.1.3.3)
   enzyme: Aspartate/ornithine carbamoyltransferase family protein protein YgeW, encoded by GNBM-2942
   enzyme: Ornithine carbamoyltransferase, encoded by GNBM-2832, GNBM-2827
   follows step 5
8. L-aspartate + L-citrulline + ATP => H+ + L-arginino-succinate + diphosphate + AMP (EC 6.3.4.5)
   enzyme: Argininosuccinate synthase, encoded by GNBM-1378
9. L-arginino-succinate => L-arginine + fumarate (EC 4.3.2.1)
   enzyme: Argininosuccinate lyase, encoded by GNBM-4092

Genes (11): GNBM-2908, GNBM-4093, GNBM-4094, GNBM-3267, GNBM-3120, GNBM-3119, GNBM-2942, GNBM-2832, GNBM-2827, GNBM-1378, GNBM-4092

This is the pathway arginine biosynthesis II (acetyl cycle)

Identifier: ARGSYNBSUB-PWY
Pathway class: L-arginine Biosynthesis
Linked pathways: L-glutamate -> L-glutamate Biosynthesis; carbamoyl-phosphate -> superpathway of pyrimidine ribonucleotides de novo biosynthesis
Evidence: computational
